# Protein modification > phosphorylation > TKL protein kinase superfamily > LRR-VI protein kinase families

Organism: Arabidopsis thaliana
Source: MapMan bin assignment (MapMan store resource 532)

Protein modification > phosphorylation > TKL protein kinase superfamily > LRR-VI protein kinase families > protein kinase (LRR-VI-1) (5):
- AT1G14390 (Leucine-rich repeat protein kinase family protein)
- AT2G02780 (Leucine-rich repeat protein kinase family protein)
- AT3G03770 (Leucine-rich repeat protein kinase family protein)
- AT5G14210 (Leucine-rich repeat protein kinase family protein)
- AT5G63410 (Leucine-rich repeat protein kinase family protein)

Protein modification > phosphorylation > TKL protein kinase superfamily > LRR-VI protein kinase families > protein kinase (LRR-VI-2) (8):
- AT1G63430 (Leucine-rich repeat protein kinase family protein)
- AT2G40270 (Protein kinase family protein)
- AT3G56050 (Protein kinase family protein)
- AT5G07150 (Leucine-rich repeat protein kinase family protein)
- AT5G41180 (leucine-rich repeat transmembrane protein kinase family protein)
- AT5G45840 (Leucine-rich repeat protein kinase family protein)
- AT5G58540 (Protein kinase superfamily protein)
- MRH1 (Leucine-rich repeat protein kinase family protein)

Identifier: 18.4.1.6
Parent bin: Protein modification > phosphorylation > TKL protein kinase superfamily
Child terms with annotated genes: Protein modification > phosphorylation > TKL protein kinase superfamily > LRR-VI protein kinase families > protein kinase (LRR-VI-1) (5); Protein modification > phosphorylation > TKL protein kinase superfamily > LRR-VI protein kinase families > protein kinase (LRR-VI-2) (8)
